tRNA modification in Raoultella ornithinolytica B6

Genome GCF_000367425.1 (Gammaproteobacteria); 44 of 67 orthologous groups present.

- DusA, tRNA-dihydrouridine synthase (COG0042; EC 1.3.1.91): RORB6_RS01635 (WP_004864755.1, 310 aa), RORB6_RS17295 (WP_004856463.1, 332 aa), RORB6_RS21215 (WP_004868308.1, 321 aa)
- MiaA, tRNA A37 N6-isopentenylltransferase MiaA (COG0324; EC 2.5.1.75): RORB6_RS16725 (WP_004857032.1, 316 aa)
- MiaB, tRNA A37 methylthiotransferase MiaB (COG0621; EC 2.8.4.3): RORB6_RS10800 (WP_004859888.1, 441 aa), RORB6_RS11635 (WP_004859577.1, 474 aa)
- MiaE, tRNA isopentenyl-2-thiomethyl-A37 hydroxylase MiaE (COG4445): RORB6_RS16265 (WP_004857296.1, 255 aa)
- TsaB, tRNA A37 threonylcarbamoyladenosine modification protein TsaB (COG1214): RORB6_RS03200 (WP_004863876.1, 231 aa)
- TsaC, tRNA A37 threonylcarbamoyladenosine synthetase subunit TsaC/SUA5/YrdC (COG0009; EC 2.7.7.87): RORB6_RS08315 (WP_004861005.1, 206 aa), RORB6_RS21150 (WP_004868318.1, 190 aa)
- TsaD, tRNA A37 threonylcarbamoyltransferase TsaD (COG0533; EC 2.3.1.234): RORB6_RS22090 (WP_004867835.1, 337 aa)
- TsaE, tRNA A37 threonylcarbamoyladenosine biosynthesis protein TsaE (COG0802): RORB6_RS16740 (WP_004857020.1, 152 aa)
- TcdA, tRNA A37 threonylcarbamoyladenosine dehydratase (COG1179): RORB6_RS23635 (WP_015585847.1, 272 aa)
- TrmB, tRNA G46 N7-methylase TrmB (COG0220; EC 2.1.1.33): RORB6_RS22665 (WP_004867525.1, 239 aa)
- TrmD, tRNA G37 N-methylase TrmD (COG0336; EC 2.1.1.228): RORB6_RS24760 (WP_004866546.1, 255 aa)
- MnmA, tRNA U34 2-thiouridine synthase MnmA/TrmU, contains the PP-loop ATPase domain (COG0482; EC 2.8.1.13): RORB6_RS08905 (WP_015584630.1, 368 aa)
- MnmC, tRNA U34 5-methylaminomethyl-2-thiouridine-forming methyltransferase MnmC (COG4121; EC 2.1.1.61): RORB6_RS00930 (WP_015583760.1, 662 aa)
- MnmE, tRNA U34 5-carboxymethylaminomethyl modifying GTPase MnmE/TrmE (COG0486): RORB6_RS18845 (WP_004869182.1, 454 aa)
- MnmG, tRNA U34 5-carboxymethylaminomethyl modifying enzyme MnmG/GidA (COG0445): RORB6_RS18715 (WP_004869229.1, 629 aa)
- PcnB, tRNA nucleotidyltransferase/poly(A) polymerase (COG0617; EC 2.7.7.72): RORB6_RS14470 (WP_071824645.1, 464 aa), RORB6_RS22155 (WP_004867806.1, 413 aa)
- QueA, S-adenosylmethionine:tRNA-ribosyltransferase-isomerase (queuine synthetase) (COG0809; EC 2.4.99.17): RORB6_RS13415 (WP_015585042.1, 356 aa)
- QueC, 7-cyano-7-deazaguanine synthase (queuosine biosynthesis) (COG0603; EC 6.3.4.20): RORB6_RS13165 (WP_004858727.1, 231 aa)
- QueD, 6-pyruvoyl-tetrahydropterin synthase (COG0720; EC 4.1.2.50): RORB6_RS23870 (WP_004866969.1, 120 aa)
- QueE, 7-carboxy-7-deazaguanine synthase NrdG/QueE (COG0602; EC:4.3.99.3): RORB6_RS16350 (WP_004857235.1, 154 aa), RORB6_RS23865 (WP_004866972.1, 223 aa)
- QueFC, NADPH-dependent 7-cyano-7-deazaguanine reductase QueF, C-terminal domain (COG0780; EC 1.7.1.13): RORB6_RS23770 (WP_015585856.1, 281 aa)
- QueG, Epoxyqueuosine reductase QueG (queuosine biosynthesis) (COG1600; EC 1.17.99.6): RORB6_RS16750 (WP_015585329.1, 379 aa)
- SelU, tRNA 2-selenouridine synthase SelU, contains rhodanese domain (COG2603; EC 2.5.1.-): RORB6_RS12800 (WP_015585003.1, 358 aa)
- SpoU, tRNA G18 (ribose-2'-O)-methylase SpoU (COG0566; EC 2.1.1.34): RORB6_RS00035 (WP_015583690.1, 356 aa), RORB6_RS16655 (WP_004857074.1, 243 aa), RORB6_RS19420 (WP_015585515.1, 253 aa)
- TadA, tRNA(Arg) A34 adenosine deaminase TadA (COG0590; EC 3.5.4.33): RORB6_RS00135 (WP_004866434.1, 168 aa), RORB6_RS00825 (WP_015583747.1, 152 aa)
- RluF, tRNA(Tyr)-35 pseudouridylate synthase RluF (COG1187): RORB6_RS01450 (WP_004864842.1, 239 aa), RORB6_RS08305 (WP_015584572.1, 293 aa), RORB6_RS08895 (WP_015584629.1, 216 aa), RORB6_RS17410 (WP_015585373.1, 292 aa)
- Tgt, Queuine/archaeosine tRNA-ribosyltransferase (COG0343; EC 2.4.2.29): RORB6_RS13410 (WP_015585041.1, 375 aa)
- TilS, tRNA(Ile)-lysidine synthase TilS/MesJ or tRNA-C32 2-thiocytidine synthase TtcA (COG0037; EC 6.3.4.19;EC 2.8.1.-): RORB6_RS07635 (WP_004861225.1, 311 aa), RORB6_RS14175 (WP_015585099.1, 433 aa)
- TmcA, tRNA(Met) C34 N-acetyltransferase TmcA (COG1444; EC 2.3.1.193): RORB6_RS00515 (WP_015583726.1, 666 aa)
- Trm4, tRNA-C34 or C48 C5-methylase Trm4/Trm9 (COG0144; EC:2.1.1.229;EC 2.1.1.-): RORB6_RS03060 (WP_015584015.1, 477 aa), RORB6_RS21120 (WP_015585631.1, 431 aa)
- Trm7, tRNA-C32/G34 (ribose-2'-O)-methylase Trm7 (COG0293; EC 2.1.1.205): RORB6_RS21610 (WP_004106110.1, 209 aa)
- TrmA, tRNA/tmRNA/rRNA uracil-C5-methylase, TrmA/RlmC/RlmD family (COG2265; EC 2.1.1.35;EC 2.1.1.189;EC 2.1.1.190): RORB6_RS03360 (WP_015584041.1, 267 aa), RORB6_RS10670 (WP_004859963.1, 376 aa), RORB6_RS18160 (WP_015585422.1, 366 aa), RORB6_RS23820 (WP_015585861.1, 434 aa)
- TrmJ, tRNA-C32,U32 (ribose-2'-O)-methylase TrmJ or a related methyltransferase (COG0565; EC 2.1.1.200): RORB6_RS00245 (WP_015583705.1, 244 aa), RORB6_RS15205 (WP_004857688.1, 228 aa)
- Dcm, tRNA-C38 C5-methylase DNMT2/TRDMT1 (COG0270; EC 2.1.1.204): RORB6_RS02640 (WP_015583984.1, 477 aa)
- CmoM, tRNA-U34 5-carboxymethoxyuridine methylase CmoM (COG2227; EC:2.1.1.-): RORB6_RS01325 (WP_004864892.1, 242 aa), RORB6_RS01660 (WP_015583847.1, 244 aa), RORB6_RS06370 (WP_015584339.1, 210 aa), RORB6_RS07215 (WP_004861472.1, 198 aa)
- TapT, tRNA-U47 aminocarboxypropyltransferase TapT (COG1187; EC:2.5.1.25): RORB6_RS01450 (WP_004864842.1, 239 aa), RORB6_RS08305 (WP_015584572.1, 293 aa), RORB6_RS08895 (WP_015584629.1, 216 aa), RORB6_RS17410 (WP_015585373.1, 292 aa)
- TrmL, tRNA(Leu) C34 or U34 (ribose-2'-O)-methylase TrmL, contains SPOUT domain (COG0219; EC 2.1.1.207): RORB6_RS19625 (WP_004868901.1, 157 aa)
- TrmN6, tRNA1(Val) A37 N6-methylase TrmN6 (COG4123; EC 2.1.1.223): RORB6_RS00055 (WP_004866466.1, 245 aa)
- TrmO, tRNA (Thr-GGU) A37 N6-methylase (COG1720; EC 2.1.1.-): RORB6_RS14140 (WP_004858166.1, 235 aa), RORB6_RS25210 (WP_015584499.1, 156 aa)
- TrmR, tRNA 5-hydroxyU34 O-methylase TrmR/YrrM (COG4122; EC 2.1.1.-): RORB6_RS07450 (WP_004861341.1, 219 aa)
- Trm14, tRNA-G6 N2-methylase Trm14 (COG0116; EC 2.1.1.256): RORB6_RS09905 (WP_015584713.1, 701 aa)
- TruA, tRNA-U38,U39,U40 pseudouridine synthase TruA (COG0101; EC 5.4.99.12): RORB6_RS00985 (WP_015583768.1, 270 aa)
- TruB, tRNA-U55 pseudouridine synthase TruB (COG0130; EC 5.4.99.25): RORB6_RS21685 (WP_004868069.1, 314 aa)
- TruD, tRNA(Glu) U13 pseudouridine synthase TruD (COG0585; EC 5.4.99.27): RORB6_RS23935 (WP_004866946.1, 349 aa)
Not found in this genome: Bud32 (COG3642), Pcc1 (COG2892), Trm11 (COG1041), CCA1 (COG1746), Cgi121 (COG1617), Gcd14 (COG2519), Pus10 (COG1258), SEN2 (COG1676), Tan1 (COG1818), Thg1 (COG4021), TiaS (COG1571), TmcAL (COG1323), Trl1 (COG5324), Trm5 (COG2520), TrmFO (COG1206), CmoB (COG0500), TrmK (COG2384), TrmY (COG1901), Trm1 (COG1867), Trm10 (COG2419), Tyw1 (COG0731), Tyw3 (COG1590),  (COG2117)
